Alpha-ribazole biosynthesis in Kushneria avicenniae

Class: Nucleoside biosynthesis. Proteins placed by automatic annotation (unreviewed entries).

Sub-pathway: alpha-ribazole from 5,6-dimethylbenzimidazole
Step 1 of 2: nicotinate-nucleotide--dimethylbenzimidazole phosphoribosyltransferase (EC 2.4.2.21). Genes: cobT (SAMN05421848_0216, A0A1I1FW22)
  5,6-dimethylbenzimidazole + nicotinate beta-D-ribonucleotide = alpha-ribazole 5'-phosphate + nicotinate + H(+) [RHEA:11196]
